Organism: Coffea canephora. Proteins placed by automatic annotation (unreviewed entries).

Sub-pathway: dUMP from dCTP (dUTP route)
Step 2 of 2: dUTP diphosphatase (EC 3.6.1.23). Genes: GSCOC_T00024815001 (A0A068UG29), GSCOC_T00024814001 (A0A068UH43), GSCOC_T00004867001 (A0A068VML0)
  dUTP + H2O = dUMP + diphosphate + H(+) [RHEA:10248]

Pathway: dUMP biosynthesis (pyrimidine metabolism) in Coffea canephora.
